Nutrient uptake > phosphorus assimilation > phosphate uptake
Vanilla planifolia, MapMan bin assignment (PLAZA 5.0)

Identifier: 25.3.2
Parent bin: Nutrient uptake > phosphorus assimilation
Child terms with annotated genes: Nutrient uptake > phosphorus assimilation > phosphate uptake > phosphate transporter (PHT1) (9); Nutrient uptake > phosphorus assimilation > phosphate uptake > phosphate transporter (PHO1) (2); Nutrient uptake > phosphorus assimilation > phosphate uptake > phosphate transporter trafficking factor (PHF1) (1)

Nutrient uptake > phosphorus assimilation > phosphate uptake > phosphate transporter (PHT1) (9):
- HPP92_002418
- HPP92_002429
- HPP92_002430
- HPP92_004973
- HPP92_014809
- HPP92_022624
- HPP92_025346
- HPP92_025348
- HPP92_025981

Nutrient uptake > phosphorus assimilation > phosphate uptake > phosphate transporter (PHO1) (2):
HPP92_005401, HPP92_011594

Nutrient uptake > phosphorus assimilation > phosphate uptake > phosphate transporter trafficking factor (PHF1) (1):
HPP92_018872
